# Chloroalkane and chloroalkene degradation - Methylobacterium aquaticum
KEGG pathway maqu00625
Organism: Methylobacterium aquaticum (Prokaryotes > Bacteria > Alphaproteobacteria > Methylobacterium)
Derived from the reference map by orthology, which does not show that the pathway is active here.
Class: Metabolism > Xenobiotics biodegradation and metabolism

[Reactions]
2-Chloroethanol => Chloroacetaldehyde. 2-Chloroethanol + 2 Ferricytochrome c <=> Chloroacetaldehyde + 2 Ferrocytochrome c + 2 H+ (R05285, EC 1.1.2.8). Catalysed by alcohol dehydrogenase (cytochrome c): gcd (Maq22A_1p30675), gcd (Maq22A_1p32165), gcd (Maq22A_c07235).
Chloroacetaldehyde => Chloroacetic acid. Chloroacetaldehyde + NAD+ + H2O <=> Chloroacetic acid + NADH + H+ (R05286, EC 1.2.1.3). Catalysed by aldehyde dehydrogenase (NAD+): putA (Maq22A_c12590), putA (Maq22A_c12685), putA (Maq22A_c15750).
Chloroacetic acid => Glycolate. Chloroacetic acid + H2O <=> Glycolate + Hydrochloric acid (R05287, EC 3.8.1.2, 3.8.1.3). Catalysed by 2-haloacid dehalogenase: Maq22A_c02275, Maq22A_c04585, Maq22A_c16255; haloacetate dehalogenase: mhpC (Maq22A_c19895).
2-Chloroethanol => Chloroacetaldehyde. 2-Chloroethanol + 2 Ferricytochrome cL <=> Chloroacetaldehyde + 2 Ferrocytochrome cL + 2 H+ (R09128, EC 1.1.2.7). Catalysed by methanol dehydrogenase (cytochrome c) subunit 1: mxaF (Maq22A_1p33165); methanol dehydrogenase (cytochrome c) subunit 2: mxaI (Maq22A_1p33180).
trans-3-Chloro-2-propene-1-ol => trans-3-Chloroallyl aldehyde. trans-3-Chloro-2-propene-1-ol + NAD+ <=> trans-3-Chloroallyl aldehyde + NADH + H+ (R05233, EC 1.1.1.1). Catalysed by S-(hydroxymethyl)glutathione dehydrogenase / alcohol dehydrogenase: adhC (Maq22A_c21490); alcohol dehydrogenase, propanol-preferring: adhP (Maq22A_2p42015), adhP (Maq22A_c21865).
trans-3-Chloroallyl aldehyde => trans-3-Chloroacrylic acid. trans-3-Chloroallyl aldehyde + H2O <=> trans-3-Chloroacrylic acid + 2 H+ (R05237, EC 1.2.1.3). Catalysed by aldehyde dehydrogenase (NAD+): putA.
cis-3-Chloro-2-propene-1-ol => cis-3-Chloroallyl aldehyde. cis-3-Chloro-2-propene-1-ol + NAD+ <=> cis-3-Chloroallyl aldehyde + NADH + H+ (R05234, EC 1.1.1.1). Catalysed by S-(hydroxymethyl)glutathione dehydrogenase / alcohol dehydrogenase: adhC; alcohol dehydrogenase, propanol-preferring: adhP.
cis-3-Chloroallyl aldehyde => cis-3-Chloroacrylic acid. cis-3-Chloroallyl aldehyde + H2O <=> cis-3-Chloroacrylic acid + 2 H+ (R05238, EC 1.2.1.3). Catalysed by aldehyde dehydrogenase (NAD+): putA.
